Pentose phosphate pathway - Bartonella taylorii
KEGG pathway btay00030
Organism: Bartonella taylorii (Prokaryotes > Bacteria > Alphaproteobacteria > Bartonella)
Genes are placed on KEGG's reference pathway by orthology. The organism may not use every step.
Class: Metabolism > Carbohydrate metabolism

The pentose phosphate pathway is a process of glucose turnover that produces NADPH as reducing equivalents and pentoses as essential parts of nucleotides. There are two different phases in the pathway. One is irreversible oxidative phase in which glucose-6P is converted to ribulose-5P by oxidative decarboxylation, and NADPH is generated. The other is reversible non-oxidative phase in which phosphorylated sugars are interconverted to generate xylulose-5P, ribulose-5P, and ribose-5P. Phosphoribosyl pyrophosphate (PRPP) formed from ribose-5P is an activated compound used in the biosynthesis of histidine and purine/pyrimidine nucleotides. This pathway map also shows the Entner-Doudoroff pathway where 6-P-gluconate is dehydrated and then cleaved into pyruvate and glyceraldehyde-3P.

Pentose phosphate pathway, non-oxidative phase, fructose-6P => ribose-5P (module M00007, complete in this genome):
1. D-Fructose 6-phosphate + D-Glyceraldehyde 3-phosphate <=> D-Erythrose 4-phosphate + D-Xylulose 5-phosphate (R01067, EC 2.2.1.1). Catalysed by transketolase: tkt (LAJ60_05435), LAJ60_07490, LAJ60_07495.
2. D-Erythrose 4-phosphate + D-Fructose 6-phosphate <=> Sedoheptulose 7-phosphate + D-Glyceraldehyde 3-phosphate. Sedoheptulose 7-phosphate + D-Glyceraldehyde 3-phosphate <=> D-Erythrose 4-phosphate + D-Fructose 6-phosphate (R08575, EC 2.2.1.2). Catalysed by transaldolase: fsa (LAJ60_05570).
3. Sedoheptulose 7-phosphate + D-Glyceraldehyde 3-phosphate <=> D-Ribose 5-phosphate + D-Xylulose 5-phosphate (R01641, EC 2.2.1.1). Catalysed by transketolase: tkt, LAJ60_07490, LAJ60_07495.
4. D-Xylulose 5-phosphate <=> D-Ribulose 5-phosphate. D-Ribulose 5-phosphate <=> D-Xylulose 5-phosphate (R01529, EC 5.1.3.1). Catalysed by ribulose-phosphate 3-epimerase: rpe (LAJ60_01865).
5. D-Ribulose 5-phosphate <=> D-Ribose 5-phosphate. D-Ribose 5-phosphate <=> D-Ribulose 5-phosphate (R01056, EC 5.3.1.6). Catalysed by ribose 5-phosphate isomerase A: rpiA (LAJ60_00835).

Entner-Doudoroff pathway, glucose-6P => glyceraldehyde-3P + pyruvate (module M00008, complete in this genome):
1. beta-D-Glucose 6-phosphate => D-Glucono-1,5-lactone 6-phosphate. beta-D-Glucose 6-phosphate + NADP+ <=> D-Glucono-1,5-lactone 6-phosphate + NADPH + H+ (R02736, EC 1.1.1.363, 1.1.1.49). Catalysed by glucose-6-phosphate 1-dehydrogenase: zwf (LAJ60_07795).
2. D-Glucono-1,5-lactone 6-phosphate => 6-Phospho-D-gluconate. D-Glucono-1,5-lactone 6-phosphate + H2O <=> 6-Phospho-D-gluconate (R02035, EC 3.1.1.31). Catalysed by 6-phosphogluconolactonase: pgl (LAJ60_07800).
3. 6-Phospho-D-gluconate => 2-Dehydro-3-deoxy-6-phospho-D-gluconate. 6-Phospho-D-gluconate <=> 2-Dehydro-3-deoxy-6-phospho-D-gluconate + H2O (R02036, EC 4.2.1.12). Catalysed by phosphogluconate dehydratase: edd (LAJ60_07805).
4. 2-Dehydro-3-deoxy-6-phospho-D-gluconate <=> D-Glyceraldehyde 3-phosphate + Pyruvate (R05605, EC 4.1.2.14). Catalysed by 2-dehydro-3-deoxyphosphogluconate aldolase / (4S)-4-hydroxy-2-oxoglutarate aldolase: eda (LAJ60_03530).

Pentose phosphate pathway (Pentose phosphate cycle) (module M00004, partly present):
1. beta-D-Glucose 6-phosphate => D-Glucono-1,5-lactone 6-phosphate. Reaction R02736 (zwf), as in step 1 of module M00008. Alternatively: beta-D-Glucose 6-phosphate + NAD+ <=> D-Glucono-1,5-lactone 6-phosphate + NADH + H+ (R10907, EC 1.1.1.363). Catalysed by glucose-6-phosphate 1-dehydrogenase: zwf.
2. D-Glucono-1,5-lactone 6-phosphate => 6-Phospho-D-gluconate. Reaction R02035 (pgl), as in step 2 of module M00008.
3. 6-Phospho-D-gluconate => D-Ribulose 5-phosphate. Reaction R01528 or R10221. No gene is listed for this step.
4. D-Ribulose 5-phosphate <=> D-Xylulose 5-phosphate. Reaction R01529 (rpe), as in step 4 of module M00007.
5. From the product of step 3: D-Ribulose 5-phosphate <=> D-Ribose 5-phosphate. Reaction R01056 (rpiA), as in step 5 of module M00007.
6. D-Ribose 5-phosphate + D-Xylulose 5-phosphate <=> Sedoheptulose 7-phosphate + D-Glyceraldehyde 3-phosphate. Reaction R01641 (tkt, LAJ60_07490, LAJ60_07495), as in step 3 of module M00007.
7. Sedoheptulose 7-phosphate + D-Glyceraldehyde 3-phosphate <=> D-Erythrose 4-phosphate + D-Fructose 6-phosphate. Reaction R08575 (fsa), as in step 2 of module M00007.
8. D-Erythrose 4-phosphate + D-Xylulose 5-phosphate <=> D-Fructose 6-phosphate + D-Glyceraldehyde 3-phosphate. Reaction R01067 (tkt, LAJ60_07490, LAJ60_07495), as in step 1 of module M00007.
9. D-Fructose 6-phosphate <=> alpha-D-Glucose 6-phosphate. alpha-D-Glucose 6-phosphate <=> D-Fructose 6-phosphate (R13199, EC 5.3.1.9). Catalysed by glucose-6-phosphate isomerase: pgi (LAJ60_06855).
10. alpha-D-Glucose 6-phosphate <=> beta-D-Glucose 6-phosphate (R02739, EC 5.3.1.9). Catalysed by glucose-6-phosphate isomerase: pgi.

Further reactions:
- D-Fructose 1,6-bisphosphate <=> D-Glyceraldehyde 3-phosphate. D-Fructose 1,6-bisphosphate <=> Glycerone phosphate + D-Glyceraldehyde 3-phosphate (R01068, EC 4.1.2.13). Catalysed by fructose-bisphosphate aldolase, class I: LAJ60_05415.
- D-Ribose 5-phosphate <=> 5-Phospho-alpha-D-ribose 1-diphosphate. ATP + D-Ribose 5-phosphate <=> AMP + 5-Phospho-alpha-D-ribose 1-diphosphate (R01049, EC 2.7.6.1). Catalysed by ribose-phosphate pyrophosphokinase: LAJ60_03290.
- D-Fructose 1,6-bisphosphate => D-Fructose 6-phosphate. D-Fructose 1,6-bisphosphate + H2O <=> D-Fructose 6-phosphate + Orthophosphate (R00762, EC 3.1.3.11). Catalysed by fructose-1,6-bisphosphatase II / sedoheptulose-1,7-bisphosphatase: glpX (LAJ60_02010).
- alpha-D-Glucose 6-phosphate <=> beta-D-Fructose 6-phosphate (R02740, EC 5.3.1.9). Catalysed by glucose-6-phosphate isomerase: pgi.
- alpha-D-Ribose 1-phosphate <=> D-Ribose 5-phosphate (R01057, EC 5.4.2.2). Catalysed by phosphoglucomutase: LAJ60_04175.

Modules complete in this genome:
- PRPP biosynthesis, ribose-5P => PRPP (M00005)
- Pentose phosphate pathway, non-oxidative phase, fructose-6P => ribose-5P (M00007)
- Entner-Doudoroff pathway, glucose-6P => glyceraldehyde-3P + pyruvate (M00008)
